Menaquinone biosynthesis in Prauserella muralis

Class: Quinol/quinone metabolism. Proteins placed by automatic annotation (unreviewed entries).

Sub-pathway: menaquinol from 1,4-dihydroxy-2-naphthoate
Step 1 of 2: 1,4-dihydroxy-2-naphthoate polyprenyltransferase (EC 2.5.1.74). Genes: menA (BAY60_06920, A0A2V4B9T6)
  an all-trans-polyprenyl diphosphate + 1,4-dihydroxy-2-naphthoate + H(+) = a 2-demethylmenaquinol + CO2 + diphosphate [RHEA:26478]
Step 2 of 2: demethylmenaquinone methyltransferase (EC 2.1.1.163). Genes: menG (BAY60_06970, A0A2V4B9T7)
  a 2-demethylmenaquinol + S-adenosyl-L-methionine = a menaquinol + S-adenosyl-L-homocysteine + H(+) [RHEA:42640]

Not placed at a step:
Member: o-succinylbenzoate synthase (EC 4.2.1.113). Genes: menC (BAY60_00865, A0A2V4B7B2)
  (1R,6R)-6-hydroxy-2-succinyl-cyclohexa-2,4-diene-1-carboxylate = 2-succinylbenzoate + H2O [RHEA:10196]
Member: 2-succinyl-5-enolpyruvyl-6-hydroxy-3-cyclohexene-1-carboxylic-acid synthase (EC 2.2.1.9). Genes: menD (BAY60_06940, A0A2V4BBZ8)
  isochorismate + 2-oxoglutarate + H(+) = 5-enolpyruvoyl-6-hydroxy-2-succinyl-cyclohex-3-ene-1-carboxylate + CO2 [RHEA:25593]
Member: 1,4-dihydroxy-2-naphthoyl-CoA synthase (EC 4.1.3.36). Genes: menB (BAY60_06935, A0A2V4BAF6)
  2-succinylbenzoyl-CoA + H(+) = 1,4-dihydroxy-2-naphthoyl-CoA + H2O [RHEA:26562]
Other members. Genes: BAY60_23435 (A0A2V4APX4)
